Thiamine diphosphate biosynthesis in Citrobacter koseri ATCC BAA-895

Class: Cofactor biosynthesis. Proteins placed by automatic annotation (unreviewed entries).

Sub-pathway: thiamine diphosphate from thiamine phosphate
Step 1 of 1: thiamine-phosphate kinase (EC 2.7.4.16). Genes: thiL (CKO_02744, A8AK37)
  thiamine phosphate + ATP = thiamine diphosphate + ADP [RHEA:15913]

Not placed at a step:
Other members. Genes: CKO_00681 (A8AEC2)
